Riboflavin biosynthesis in Veillonella seminalis ACS-216-V-Col6b

Class: Cofactor biosynthesis. Proteins placed by automatic annotation (unreviewed entries).

Sub-pathway: 2-hydroxy-3-oxobutyl phosphate from D-ribulose 5-phosphate
Step 1 of 1: 3,4-dihydroxy-2-butanone-4-phosphate synthase (EC 4.1.99.12); GTP cyclohydrolase II (EC 3.5.4.25). Genes: ribBA (HMPREF9282_01833, K9DJJ4)
  D-ribulose 5-phosphate = (2S)-2-hydroxy-3-oxobutyl phosphate + formate + H(+) [RHEA:18457]
  GTP + 4 H2O = 2,5-diamino-6-hydroxy-4-(5-phosphoribosylamino)-pyrimidine + formate + 2 phosphate + 3 H(+) [RHEA:23704]

Sub-pathway: 5-amino-6-(D-ribitylamino)uracil from GTP
Step 2 of 4: diaminohydroxyphosphoribosylaminopyrimidine deaminase (EC 3.5.4.26); 5-amino-6-(5-phosphoribosylamino)uracil reductase (EC 1.1.1.193). Genes: HMPREF9282_01831 (K9CZW7)
  2,5-diamino-6-hydroxy-4-(5-phosphoribosylamino)-pyrimidine + H2O + H(+) = 5-amino-6-(5-phospho-D-ribosylamino)uracil + NH4(+) [RHEA:21868]
  5-amino-6-(5-phospho-D-ribitylamino)uracil + NADP(+) = 5-amino-6-(5-phospho-D-ribosylamino)uracil + NADPH + H(+) [RHEA:17845]

Sub-pathway: riboflavin from 2-hydroxy-3-oxobutyl phosphate and 5-amino-6-(D-ribitylamino)uracil
Step 1 of 2: 6,7-dimethyl-8-ribityllumazine synthase (EC 2.5.1.78). Genes: ribH (HMPREF9282_01834, K9D357)
  (2S)-2-hydroxy-3-oxobutyl phosphate + 5-amino-6-(D-ribitylamino)uracil = 6,7-dimethyl-8-(1-D-ribityl)lumazine + phosphate + 2 H2O + H(+) [RHEA:26152]
